Glycine and Serine Metabolism in Salinispira pacifica L21 RPul D2
Subsystem of EMBL GEMs Salinispira pacifica L21 RPul D2, a genome-scale metabolic model of Salinispira pacifica L21 RPul D2. It holds 10 reactions and 10 genes.
The model file names no subsystems; reactions are grouped by the subsystem or pathway that their identifiers have in BiGG, VMH, KEGG or MetaCyc, so a group may be only a fragment of its pathway.

- L-Alanine + Glyoxylate <-> Glycine + Pyruvate in the cytosol. Alanine glyoxylate aminotransferase  irreversible (EC 2.6.1.44), no gene assigned.
- L-Serine + 5,6,7,8-Tetrahydrofolate <-> Glycine + H2O + 5,10-Methylenetetrahydrofolate in the cytosol. Glycine hydroxymethyltransferase, reversible (EC 2.1.2.1), encoded by WP_081719446.1.
- Acetyl-CoA + Glycine <-> L-2-Amino-3-oxobutanoate + CoA in the cytosol. Glycine C-acetyltransferase (EC 2.3.1.37), encoded by WP_024266785.1 or WP_024267657.1.
- NADP+ + D-Serine <-> 2-Aminomalonate semialdehyde + H+ + NADPH in the cytosol. D-serine dehydrogenase, encoded by WP_024267097.1.
- NADP+ + L-Serine <-> 2-Aminomalonate semialdehyde + H+ + NADPH in the cytosol. L-serine dehydrogenase (EC 1.1.1.276), encoded by WP_024267097.1.
- ATP + (R)-Glycerate -> D-Glycerate 2-phosphate + ADP + H+ in the cytosol. Glycerate kinase (EC 2.7.1.31), encoded by WP_053335526.1.
- 3-Phospho-D-glycerate + NAD+ -> 3-Phosphohydroxypyruvate + H+ + NADH in the cytosol. Phosphoglycerate dehydrogenase (EC 1.1.1.95), encoded by WP_024266506.1 or WP_024268718.1.
- 3-Phosphohydroxypyruvate + L-Glutamate -> 2-Oxoglutarate + O-Phospho-L-serine in the cytosol. Phosphoserine transaminase (EC 2.6.1.52), encoded by WP_024266603.1.
- H2O + O-Phospho-L-serine -> Phosphate + L-Serine in the cytosol. Phosphoserine phosphatase (L-serine) (EC 3.1.3.3), encoded by WP_081719660.1.
- L-Serine -> Ammonium + Pyruvate in the cytosol. L-serine deaminase (EC 4.3.1.19), encoded by WP_024268620.1.

Genes: WP_024267097.1, WP_081719446.1, WP_024266785.1, WP_024267657.1, WP_053335526.1, WP_024266506.1, WP_024268718.1, WP_024266603.1, WP_081719660.1, WP_024268620.1